One subsystem of EMBL GEMs Noviherbaspirillum humi U15, a genome-scale metabolic model of Noviherbaspirillum humi U15: 170 reactions and 78 genes (part 1 of 2).
The model file names no subsystems; reactions are grouped by the subsystem or pathway that their identifiers have in BiGG, VMH, KEGG or MetaCyc, so a group may be only a fragment of its pathway.

1. 1,2 diacylglycerol transport via flipping (periplasm to cytoplasm, n-C16:1)
   1,2-Diacyl-sn-glycerol (dihexadec-9-enoyl, n-C16:1) [periplasm] -> 1,2-Diacyl-sn-glycerol (dihexadec-9-enoyl, n-C16:1) [cytosol]

2. 1,2 diacylglycerol transport via flipping (periplasm to cytoplasm, n-C18:1)
   1,2-Diacyl-sn-glycerol (dioctadec-11-enoyl, n-C18:1) [periplasm] -> 1,2-Diacyl-sn-glycerol (dioctadec-11-enoyl, n-C18:1) [cytosol]

3. 2-Acyl-sn-glycero-3-phosphoethanolamine (n-C12:0) transporter via facilitated diffusion (periplasm)
   2-Acyl-sn-glycero-3-phosphoethanolamine (n-C12:0) [periplasm] -> 2-Acyl-sn-glycero-3-phosphoethanolamine (n-C12:0) [cytosol]
   Genes: WP_089399024.1

4. 2-Acyl-sn-glycero-3-phosphoethanolamine (n-C14:0) transporter via facilitated diffusion (periplasm)
   2-Acyl-sn-glycero-3-phosphoethanolamine (n-C14:0) [periplasm] -> 2-Acyl-sn-glycero-3-phosphoethanolamine (n-C14:0) [cytosol]
   Genes: WP_089399024.1

5. 2-Acyl-sn-glycero-3-phosphoethanolamine (n-C14:1) transporter via facilitated diffusion (periplasm)
   2-Acyl-sn-glycero-3-phosphoethanolamine (n-C14:1) [periplasm] -> 2-Acyl-sn-glycero-3-phosphoethanolamine (n-C14:1) [cytosol]
   Genes: WP_089399024.1

6. 2-Acyl-sn-glycero-3-phosphoethanolamine (n-C16:0) transporter via facilitated diffusion (periplasm)
   2-Acyl-sn-glycero-3-phosphoethanolamine (n-C16:0) [periplasm] -> 2-Acyl-sn-glycero-3-phosphoethanolamine (n-C16:0) [cytosol]
   Genes: WP_089399024.1

7. 2-Acyl-sn-glycero-3-phosphoethanolamine (n-C16:1) transporter via facilitated diffusion (periplasm)
   2-Acyl-sn-glycero-3-phosphoethanolamine (n-C16:1) [periplasm] -> 2-Acyl-sn-glycero-3-phosphoethanolamine (n-C16:1) [cytosol]
   Genes: WP_089399024.1

8. 2-Acyl-sn-glycero-3-phosphoethanolamine (n-C18:0) transporter via facilitated diffusion (periplasm)
   2-Acyl-sn-glycero-3-phosphoethanolamine (n-C18:0) [periplasm] -> 2-Acyl-sn-glycero-3-phosphoethanolamine (n-C18:0) [cytosol]
   Genes: WP_089399024.1

9. 2-Acyl-sn-glycero-3-phosphoethanolamine (n-C18:1) transporter via facilitated diffusion (periplasm)
   2-Acyl-sn-glycero-3-phosphoethanolamine (n-C18:1) [periplasm] -> 2-Acyl-sn-glycero-3-phosphoethanolamine (n-C18:1) [cytosol]
   Genes: WP_089399024.1

10. 2-Acyl-sn-glycero-3-phosphoglycerol (n-C12:0) transporter via facilitated diffusion (periplasm)
   2-Acyl-sn-glycero-3-phosphoglycerol (n-C12:0) [periplasm] -> 2-Acyl-sn-glycero-3-phosphoglycerol (n-C12:0) [cytosol]
   Genes: WP_089399024.1

11. 2-Acyl-sn-glycero-3-phosphoglycerol (n-C14:0) transporter via facilitated diffusion (periplasm)
   2-Acyl-sn-glycero-3-phosphoglycerol (n-C14:0) [periplasm] -> 2-Acyl-sn-glycero-3-phosphoglycerol (n-C14:0) [cytosol]
   Genes: WP_089399024.1

12. 2-Acyl-sn-glycero-3-phosphoglycerol (n-C14:1) transporter via facilitated diffusion (periplasm)
   2-Acyl-sn-glycero-3-phosphoglycerol (n-C14:1) [periplasm] -> 2-Acyl-sn-glycero-3-phosphoglycerol (n-C14:1) [cytosol]
   Genes: WP_089399024.1

13. 2-Acyl-sn-glycero-3-phosphoglycerol (n-C16:0) transporter via facilitated diffusion (periplasm)
   2-Acyl-sn-glycero-3-phosphoglycerol (n-C16:0) [periplasm] -> 2-Acyl-sn-glycero-3-phosphoglycerol (n-C16:0) [cytosol]
   Genes: WP_089399024.1

14. 2-Acyl-sn-glycero-3-phosphoglycerol (n-C16:1) transporter via facilitated diffusion (periplasm)
   2-Acyl-sn-glycero-3-phosphoglycerol (n-C16:1) [periplasm] -> 2-Acyl-sn-glycero-3-phosphoglycerol (n-C16:1) [cytosol]
   Genes: WP_089399024.1

15. 2-Acyl-sn-glycero-3-phosphoglycerol (n-C18:0) transporter via facilitated diffusion (periplasm)
   2-Acyl-sn-glycero-3-phosphoglycerol (n-C18:0) [periplasm] -> 2-Acyl-sn-glycero-3-phosphoglycerol (n-C18:0) [cytosol]
   Genes: WP_089399024.1

16. 2-Acyl-sn-glycero-3-phosphoglycerol (n-C18:1) transporter via facilitated diffusion (periplasm)
   2-Acyl-sn-glycero-3-phosphoglycerol (n-C18:1) [periplasm] -> 2-Acyl-sn-glycero-3-phosphoglycerol (n-C18:1) [cytosol]
   Genes: WP_089399024.1

17. 2DHGLCNkt tpp
   H+ [periplasm] + 2-Dehydro-D-gluconate [periplasm] -> H+ [cytosol] + 2-Dehydro-D-gluconate [cytosol]

18. DHCINM transport via diffusion   periplasm
   3,4-Dihydroxy-trans-cinnamate [periplasm] <-> 3,4-Dihydroxy-trans-cinnamate [cytosol]

19. 3-hydroxypropionate transport via proton symport (periplasm)
   3-Hydroxypropanoate [cytosol] + H+ [cytosol] -> 3-Hydroxypropanoate [periplasm] + H+ [periplasm]

20. H+/Isovalerate symport (periplasm)
   H+ [periplasm] + 3-Methylbutanoic acid [periplasm] -> H+ [cytosol] + 3-Methylbutanoic acid [cytosol]
   Genes: WP_089398329.1

21. Na+/Isovalerate symport (periplasm)
   Sodium [periplasm] + 3-Methylbutanoic acid [periplasm] -> Sodium [cytosol] + 3-Methylbutanoic acid [cytosol]
   Genes: WP_089398329.1

22. 3OXOADPt LPAREN pp RPAREN
   H+ [periplasm] + 3-Oxoadipate [periplasm] <-> H+ [cytosol] + 3-Oxoadipate [cytosol]
   Genes: WP_089398602.1

23. 4 hydroxyphenylacetate transport in via proton symport periplasm
   H+ [periplasm] + 4-Hydroxyphenylacetate [periplasm] -> H+ [cytosol] + 4-Hydroxyphenylacetate [cytosol]
   Genes: WP_089398888.1

24. 5-Dehydro-D-gluconate transport via proton symport, reversible (periplasm)
   5-Dehydro-D-gluconate [periplasm] + H+ [periplasm] <-> 5-Dehydro-D-gluconate [cytosol] + H+ [cytosol]

25. Acetaldehyde reversible transport (periplasm)
   Acetaldehyde [periplasm] <-> Acetaldehyde [cytosol]
   Genes: none (spontaneous)

26. Cisaconitate transport periplasm
   Cis-Aconitate [periplasm] -> Cis-Aconitate [cytosol]

27. O-Acetyl-L-serine export via facilitated transport
   O-Acetyl-L-serine [cytosol] -> O-Acetyl-L-serine [periplasm]
   Genes: WP_089400300.1 or WP_089401248.1

28. Acetate reversible transport via proton symport (periplasm)
   Acetate [periplasm] + H+ [periplasm] <-> Acetate [cytosol] + H+ [cytosol]
   Genes: WP_089398329.1 or WP_089399316.1

29. Na+/Acetate symport (periplasm)
   Acetate [periplasm] + Sodium [periplasm] <-> Acetate [cytosol] + Sodium [cytosol]
   Genes: WP_089398329.1

30. 2-oxoglutarate reversible transport via symport (periplasm)
   2-Oxoglutarate [periplasm] + H+ [periplasm] <-> 2-Oxoglutarate [cytosol] + H+ [cytosol]
   Genes: WP_089398602.1 or WP_089399522.1

31. L-alanine transport via ABC system (periplasm)
   ATP [cytosol] + H2O [cytosol] + L-Alanine [periplasm] -> ADP [cytosol] + L-Alanine [cytosol] + H+ [cytosol] + Phosphate [cytosol]
   Genes: (WP_089397639.1 and WP_089398238.1 and WP_089398239.1 and WP_089398240.1 and WP_089400502.1) or (WP_089398238.1 and WP_089398239.1 and WP_089398240.1 and WP_089399331.1 and WP_089400502.1) or (WP_089398238.1 and WP_089398239.1 and WP_089399331.1 and WP_089400502.1 and WP_089401517.1)

32. Arginine/agmatine antiport (periplasm)
   Agmatine [cytosol] + L-Arginine [periplasm] <-> L-Arginine [cytosol] + Agmatine [periplasm]

33. Arsenite transporter via sodium antiport (periplasm)
   Arsenite [cytosol] + Sodium [periplasm] -> Sodium [cytosol] + Arsenite [periplasm]
   Genes: WP_089399178.1

34. L-aspartate transport via ABC system (periplasm), EC 3.6.3.21
   ATP [cytosol] + H2O [cytosol] + L-Aspartate [periplasm] -> ADP [cytosol] + L-Aspartate [cytosol] + H+ [cytosol] + Phosphate [cytosol]
   Genes: WP_089401316.1 and WP_089401317.1 and WP_089401318.1 and WP_089401319.1

35. Aspartate transport via proton symport (2 H) (periplasm)
   L-Aspartate [periplasm] + 2 H+ [periplasm] -> L-Aspartate [cytosol] + 2 H+ [cytosol]
   Genes: WP_089399316.1

36. L-aspartate transport in via proton symport (periplasm)
   L-Aspartate [periplasm] + H+ [periplasm] -> L-Aspartate [cytosol] + H+ [cytosol]
   Genes: WP_089400972.1

37. Butanesulfonate transport via ABC system (periplasm)
   ATP [cytosol] + H2O [cytosol] + Butanesulfonate [periplasm] -> ADP [cytosol] + Butanesulfonate [cytosol] + H+ [cytosol] + Phosphate [cytosol]
   Genes: WP_089398482.1 and WP_089399701.1 and WP_089399702.1

38. Butyrate transport via proton symport, reversible (periplasm)
   Butyrate (n-C4:0) [periplasm] + H+ [periplasm] <-> Butyrate (n-C4:0) [cytosol] + H+ [cytosol]
   Genes: WP_089398329.1

39. Butyrate transport via sodium symport (periplasm)
   Butyrate (n-C4:0) [periplasm] + Sodium [periplasm] -> Butyrate (n-C4:0) [cytosol] + Sodium [cytosol]
   Genes: WP_089398329.1

40. Benzoate transport in via proton symport (periplasm)
   H+ [periplasm] + Benzoate [periplasm] -> H+ [cytosol] + Benzoate [cytosol]
   Genes: WP_089398697.1 or WP_089399316.1

41. Chitobiose transport via PEP:Pyr PTS (periplasm)
   Phosphoenolpyruvate [cytosol] + N,N'-diacetylchitobiose [periplasm] -> Diacetylchitobiose-6-phosphate [cytosol] + Pyruvate [cytosol]
   Genes: WP_089397556.1

42. Pyruvate reversible transport via proton symport (periplasm)
   H+ [periplasm] + Pyruvate [periplasm] <-> H+ [cytosol] + Pyruvate [cytosol]
   Genes: WP_089398329.1

43. CITt kt
   Citrate [periplasm] + H+ [periplasm] -> Citrate [cytosol] + H+ [cytosol]
   Genes: WP_089401370.1

44. CO2 transporter via diffusion (periplasm)
   CO2 [periplasm] <-> CO2 [cytosol]
   Genes: none (spontaneous)

45. Conyferyl alcohol transport via diffusion   periplasm
   Coniferol [periplasm] <-> Coniferol [cytosol]

46. D-carnitine outward transport (H+ antiport)
   D-Carnitine [periplasm] + H+ [periplasm] <-> D-Carnitine [cytosol] + H+ [cytosol]
   Genes: WP_089399522.1

47. L-carnitine outward transport (H+ antiport)
   L-Carnitine [periplasm] + H+ [periplasm] <-> L-Carnitine [cytosol] + H+ [cytosol]
   Genes: WP_089399522.1

48. Cytosine transport in via proton symport (periplasm)
   Cytosine [periplasm] + H+ [periplasm] -> Cytosine [cytosol] + H+ [cytosol]

49. Cyanate transport via proton symport (periplasm)
   Cyanate [periplasm] + H+ [periplasm] -> Cyanate [cytosol] + H+ [cytosol]
   Genes: WP_089398696.1

50. D-cysteine uptake via ABC system (periplasm)
   ATP [cytosol] + H2O [cytosol] + D-Cysteine [periplasm] -> ADP [cytosol] + D-Cysteine [cytosol] + H+ [cytosol] + Phosphate [cytosol]

51. L-cysteine export via facilitated transport
   L-Cysteine [cytosol] -> L-Cysteine [periplasm]
   Genes: WP_089400300.1 or WP_089401248.1

52. 2-dehydro-3-deoxy-D-gluconate transport via proton symport, reversible (periplasm)
   2-Dehydro-3-deoxy-D-gluconate [periplasm] + H+ [periplasm] <-> 2-Dehydro-3-deoxy-D-gluconate [cytosol] + H+ [cytosol]

53. D-lactate transport via proton symport (periplasm)
   H+ [periplasm] + D-Lactate [periplasm] <-> H+ [cytosol] + D-Lactate [cytosol]
   Genes: WP_089399016.1 or WP_089400211.1

54. Ethanesulfonate transport via ABC system (periplasm)
   ATP [cytosol] + H2O [cytosol] + Ethanesulfonate [periplasm] -> ADP [cytosol] + Ethanesulfonate [cytosol] + H+ [cytosol] + Phosphate [cytosol]
   Genes: (WP_089398482.1 and WP_089399701.1 and WP_089399702.1) or (WP_089399075.1 and WP_089399076.1 and WP_089399078.1)

55. Ethanol reversible transport via diffusion (periplasm)
   Ethanol [periplasm] <-> Ethanol [cytosol]
   Genes: none (spontaneous)

56. Fatty-acid--CoA ligase (isobutanoate transport via vectoral Co-A coupling)
   ATP [cytosol] + CoA [cytosol] + H+ [periplasm] + Isobutyrate [periplasm] -> AMP [cytosol] + H+ [cytosol] + Diphosphate [cytosol] + Isobutyryl-CoA [cytosol]
   Genes: WP_089399603.1

57. Fatty-acid--CoA ligase (butanoate transport via vectoral Co-A coupling)
   ATP [cytosol] + CoA [cytosol] + Butyrate (n-C4:0) [periplasm] + H+ [periplasm] -> AMP [cytosol] + Butanoyl-CoA [cytosol] + H+ [cytosol] + Diphosphate [cytosol]
   Genes: WP_089399603.1

58. Fatty-acid--CoA ligase (isovalerate transport via vectoral Co-A coupling)
   ATP [cytosol] + CoA [cytosol] + H+ [periplasm] + 3-Methylbutanoic acid [periplasm] -> AMP [cytosol] + H+ [cytosol] + Diphosphate [cytosol] + Isovaleryl-CoA [cytosol]
   Genes: WP_089399603.1

59. Formaldehyde transport via diffusion (periplasm)
   Formaldehyde [periplasm] <-> Formaldehyde [cytosol]
   Genes: none (spontaneous)

60. Iron (II) transport via ABC system (GTP) (periplasm)
   GTP [cytosol] + H2O [cytosol] + Fe2+ [periplasm] -> Fe2+ [cytosol] + GDP [cytosol] + H+ [cytosol] + Phosphate [cytosol]
   Genes: WP_089399425.1

61. Iron (III) transport via ABC system (GTP) (periplasm)
   GTP [cytosol] + H2O [cytosol] + Fe3+ [periplasm] -> Fe3+ [cytosol] + GDP [cytosol] + H+ [cytosol] + Phosphate [cytosol]
   Genes: WP_089399425.1

62. Enterochelin transport2 via ABC system periplasm
   ATP [cytosol] + Enterochelin [cytosol] + H2O [cytosol] -> ADP [cytosol] + H+ [cytosol] + Phosphate [cytosol] + Enterochelin [periplasm]
   Genes: WP_089399720.1

63. Enterochelin transport (secretion)
   Enterochelin [cytosol] + H+ [periplasm] -> H+ [cytosol] + Enterochelin [periplasm]
   Genes: WP_089398685.1

64. Fumarate transport via proton symport (2 H) (periplasm)
   Fumarate [periplasm] + 2 H+ [periplasm] -> Fumarate [cytosol] + 2 H+ [cytosol]
   Genes: WP_089399316.1

65. Sn-glycerol-3-phosphocholine transport via ABC system (periplasm)
   ATP [cytosol] + H2O [cytosol] + Sn-Glycero-3-phosphocholine [periplasm] -> ADP [cytosol] + Sn-Glycero-3-phosphocholine [cytosol] + H+ [cytosol] + Phosphate [cytosol]
   Genes: WP_089400771.1 and WP_089400772.1 and WP_089400773.1 and WP_089400774.1

66. Sn-glycerol-3-phosphoethanolamine transport via ABC system (periplasm)
   ATP [cytosol] + H2O [cytosol] + Sn-Glycero-3-phosphoethanolamine [periplasm] -> ADP [cytosol] + Sn-Glycero-3-phosphoethanolamine [cytosol] + H+ [cytosol] + Phosphate [cytosol]
   Genes: WP_089400771.1 and WP_089400772.1 and WP_089400773.1 and WP_089400774.1

67. Sn-glycerol-3-phosphoglycerol transport via ABC system (periplasm)
   ATP [cytosol] + H2O [cytosol] + Glycerophosphoglycerol [periplasm] -> ADP [cytosol] + Glycerophosphoglycerol [cytosol] + H+ [cytosol] + Phosphate [cytosol]
   Genes: WP_089400771.1 and WP_089400772.1 and WP_089400773.1 and WP_089400774.1

68. Sn-glycerol-3-phosphoethanolamine transport via ABC system (periplasm)
   ATP [cytosol] + H2O [cytosol] + Sn-Glycero-3-phospho-1-inositol [periplasm] -> ADP [cytosol] + Sn-Glycero-3-phospho-1-inositol [cytosol] + H+ [cytosol] + Phosphate [cytosol]
   Genes: WP_089400771.1 and WP_089400772.1 and WP_089400773.1 and WP_089400774.1

69. Sn-glycerol-3-phosphoserine transport via ABC system (periplasm)
   ATP [cytosol] + H2O [cytosol] + Glycerophosphoserine [periplasm] -> ADP [cytosol] + Glycerophosphoserine [cytosol] + H+ [cytosol] + Phosphate [cytosol]
   Genes: WP_089400771.1 and WP_089400772.1 and WP_089400773.1 and WP_089400774.1

70. D-galactonate transport via proton symport (periplasm)
   D-Galactonate [periplasm] + H+ [periplasm] -> D-Galactonate [cytosol] + H+ [cytosol]

71. D-galactarte transport via proton symport, reversible (periplasm)
   D-Galactarate [periplasm] + H+ [periplasm] <-> D-Galactarate [cytosol] + H+ [cytosol]

72. D-galacturonate transport via proton symport, reversible (periplasm)
   D-Galacturonate [periplasm] + H+ [periplasm] <-> D-Galacturonate [cytosol] + H+ [cytosol]

73. L-glutamate transport via ABC system (periplasm), EC 3.6.3.21
   ATP [cytosol] + H2O [cytosol] + L-Glutamate [periplasm] -> ADP [cytosol] + L-Glutamate [cytosol] + H+ [cytosol] + Phosphate [cytosol]
   Genes: WP_089401316.1 and WP_089401317.1 and WP_089401318.1 and WP_089401319.1

74. L-glutamate transport via proton symport, reversible (periplasm)
   L-Glutamate [periplasm] + H+ [periplasm] <-> L-Glutamate [cytosol] + H+ [cytosol]
   Genes: WP_089400972.1

75. Glycine betaine transport via proton symport (periplasm)
   Glycine betaine [periplasm] + H+ [periplasm] -> Glycine betaine [cytosol] + H+ [cytosol]
   Genes: WP_089399522.1

76. Sn-Glycerol 2-phosphate transport via ABC system (periplasm)
   ATP [cytosol] + H2O [cytosol] + Glycerol 2-phosphate [periplasm] -> ADP [cytosol] + Glycerol 2-phosphate [cytosol] + H+ [cytosol] + Phosphate [cytosol]
   Genes: WP_089400771.1 and WP_089400772.1 and WP_089400773.1 and WP_089400774.1

77. Sn-Glycerol 3-phosphate transport via ABC system (periplasm), EC 3.6.3.20
   ATP [cytosol] + H2O [cytosol] + Glycerol 3-phosphate [periplasm] -> ADP [cytosol] + Glycerol 3-phosphate [cytosol] + H+ [cytosol] + Phosphate [cytosol]
   Genes: WP_089400771.1 and WP_089400772.1 and WP_089400773.1 and WP_089400774.1

78. Glycolate transport via proton symport, reversible (periplasm)
   Glycolate [periplasm] + H+ [periplasm] <-> Glycolate [cytosol] + H+ [cytosol]
   Genes: WP_089399016.1 or WP_089400211.1

79. Glycerol transport via channel (periplasm)
   Glycerol [cytosol] <-> Glycerol [periplasm]
   Genes: none (spontaneous)

80. Glycine transport in via sodium symport (periplasm)
   Glycine [periplasm] + Sodium [periplasm] -> Glycine [cytosol] + Sodium [cytosol]

81. Guanine transport via diffusion (periplasm)
   Guanine [periplasm] <-> Guanine [cytosol]

82. H2O transport via diffusion (periplasm)
   H2O [periplasm] <-> H2O [cytosol]
   Genes: none (spontaneous)

83. Hexanoate transport via proton symport, reversible (periplasm)
   H+ [periplasm] + Hexanoate (n-C6:0) [periplasm] <-> H+ [cytosol] + Hexanoate (n-C6:0) [cytosol]

84. 3-(3-hydroxyphenyl)propionate transport via proton symport, reversible (periplasm)
   3-(3-hydroxy-phenyl)propionate [periplasm] + H+ [periplasm] <-> 3-(3-hydroxy-phenyl)propionate [cytosol] + H+ [cytosol]

85. ICITt kt
   H+ [periplasm] + Isocitrate [periplasm] <-> H+ [cytosol] + Isocitrate [cytosol]
   Genes: WP_089401370.1

86. L-isoleucine transport via ABC system (periplasm)
   ATP [cytosol] + H2O [cytosol] + L-Isoleucine [periplasm] -> ADP [cytosol] + H+ [cytosol] + L-Isoleucine [cytosol] + Phosphate [cytosol]
   Genes: (WP_089397293.1 and WP_089398239.1 and WP_089398240.1 and WP_089399059.1 and WP_089400233.1) or (WP_089397639.1 and WP_089398238.1 and WP_089398239.1 and WP_089398240.1 and WP_089400502.1) or (WP_089398238.1 and WP_089398239.1 and WP_089398240.1 and WP_089399331.1 and WP_089400502.1) or (WP_089398238.1 and WP_089398239.1 and WP_089398240.1 and WP_089400233.1 and WP_089400717.1) or (WP_089398238.1 and WP_089398239.1 and WP_089399331.1 and WP_089400502.1 and WP_089401517.1) or (WP_089398238.1 and WP_089398239.1 and WP_089400233.1 and WP_089401378.1 and WP_089401517.1) or (WP_089398238.1 and WP_089400736.1 and WP_089400738.1 and WP_089400742.1 and WP_089401776.1)

87. Indole transport via proton symport, irreversible (periplasm)
   H+ [cytosol] + Indole [cytosol] -> H+ [periplasm] + Indole [periplasm]
   Genes: WP_089398447.1 or (WP_089398447.1 and WP_089398448.1) or (WP_089398444.1 and WP_089398447.1 and WP_089398448.1)

88. Isethionate transport via ABC system (periplasm)
   ATP [cytosol] + H2O [cytosol] + Isethionic acid [periplasm] -> ADP [cytosol] + H+ [cytosol] + Isethionic acid [cytosol] + Phosphate [cytosol]
   Genes: (WP_089398482.1 and WP_089399701.1 and WP_089399702.1) or (WP_089399075.1 and WP_089399076.1 and WP_089399078.1)

89. KDO(2)-lipid IV A transport via ABC system (periplasm)
   ATP [cytosol] + H2O [cytosol] + KDO(2)-lipid IV(A) [cytosol] -> ADP [cytosol] + H+ [cytosol] + Phosphate [cytosol] + KDO(2)-lipid IV(A) [periplasm]
   Genes: WP_089398522.1 or WP_089400695.1

90. Lactose transport via proton aniport (periplasm)
   Lactose [cytosol] + H+ [periplasm] -> H+ [cytosol] + Lactose [periplasm]
   Genes: WP_089400026.1

91. L-leucine transport via ABC system (periplasm)
   ATP [cytosol] + H2O [cytosol] + L-Leucine [periplasm] -> ADP [cytosol] + H+ [cytosol] + L-Leucine [cytosol] + Phosphate [cytosol]
   Genes: (WP_089398238.1 and WP_089398239.1 and WP_089401378.1 and WP_089401517.1) or (WP_089397293.1 and WP_089398239.1 and WP_089398240.1 and WP_089399059.1 and WP_089400233.1) or (WP_089397639.1 and WP_089398238.1 and WP_089398239.1 and WP_089398240.1 and WP_089400502.1) or (WP_089398238.1 and WP_089398239.1 and WP_089398240.1 and WP_089399331.1 and WP_089400502.1) or (WP_089398238.1 and WP_089398239.1 and WP_089398240.1 and WP_089400233.1 and WP_089400502.1) or (WP_089398238.1 and WP_089398239.1 and WP_089398240.1 and WP_089400233.1 and WP_089400717.1) or (WP_089398238.1 and WP_089398239.1 and WP_089399331.1 and WP_089400502.1 and WP_089401517.1) or (WP_089398238.1 and WP_089398239.1 and WP_089400233.1 and WP_089400502.1 and WP_089401517.1) or (WP_089398238.1 and WP_089398239.1 and WP_089400233.1 and WP_089401378.1 and WP_089401517.1) or (WP_089398238.1 and WP_089400736.1 and WP_089400738.1 and WP_089400742.1 and WP_089401776.1)

Subsystem: Transport, Inner Membrane